Organism: Zea mays Ki3
Source: MaizeGDB_E2P2_Ki3 E2P2 pathway table (computationally predicted pathway/genome database)

Reactions in order:
1. acetyl-CoA + H2O + oxaloacetate => citrate + coenzyme A + H+ (EC 2.3.3.3, 2.3.3.16, 2.3.3.1)
   enzyme: citrate (Re)-synthase, encoded by Zm00029ab213530, Zm00029ab213540, Zm00029ab245770, Zm00029ab248880
   follows step 6
2. citrate <=> cis-aconitate + H2O (EC 4.2.1.3)
   no enzyme is linked to this step in the database
3. cis-aconitate + H2O <=> D-threo-isocitrate (EC 4.2.1.3)
   no enzyme is linked to this step in the database
4. D-threo-isocitrate => glyoxylate + succinate (EC 4.1.3.1)
   enzyme: isocitrate lyase, encoded by Zm00029ab338630
5. acetyl-CoA + H2O + glyoxylate => H+ + (S)-malate + coenzyme A (EC 2.3.3.9)
   enzyme: malate synthase, encoded by Zm00029ab080810
6. (S)-malate + NAD+ <=> oxaloacetate + NADH + H+ (EC 1.1.1.37)
   enzyme: (S)-malate dehydrogenase (NAD(+), oxaloacetate-forming), encoded by Zm00029ab042590, Zm00029ab047480, Zm00029ab060770, Zm00029ab076220, Zm00029ab139020, Zm00029ab163920, Zm00029ab165460, Zm00029ab185890, Zm00029ab229480, Zm00029ab310620, Zm00029ab343650, Zm00029ab359370, Zm00029ab440480

Genes (19): Zm00029ab213530, Zm00029ab213540, Zm00029ab245770, Zm00029ab248880, Zm00029ab338630, Zm00029ab080810, Zm00029ab042590, Zm00029ab047480, Zm00029ab060770, Zm00029ab076220, Zm00029ab139020, Zm00029ab163920, Zm00029ab165460, Zm00029ab185890, Zm00029ab229480, Zm00029ab310620, Zm00029ab343650, Zm00029ab359370, Zm00029ab440480

Pathway name: glyoxylate cycle

Identifier: GLYOXYLATE-BYPASS
Synonyms: glyoxylate bypass; glyoxylate shunt
Pathway class: Generation of Precursor Metabolites and Energy
Part of: superpathway of glyoxylate cycle and fatty acid degradation
Linked pathways: acetyl-CoA -> pyruvate decarboxylation to acetyl CoA; succinate -> Biosynthesis
Evidence in the reference record: experimental

Summary (from the reference record of this pathway):
General Information: The glyoxylate cycle is involved primarily in the conversion of lipids into carbohydrates, which occurs in germinating oil seeds (for an overview, see superpathway of glyoxylate cycle and fatty acid degradation). This pathway is essentially a modified version of the TCA cycle (see TCA cycle II (plants and fungi)) that bypasses those steps in the cycle that lead to a loss of CO2. This pathway uses a two-step bypass (compared to the TCA cycle), which converts D-isocitrate to form succinate and (S)-malate via the formation of glyoxylate. The two enzymes responsible for this bypass are isocitrate lyase (EC 4.1.3.1) and malate synthase (EC 2.3.3.9).
